DUMP biosynthesis in Rhodanobacter lindaniclasticus

Class: Pyrimidine metabolism. Proteins placed by automatic annotation (unreviewed entries).

Sub-pathway: dUMP from dCTP (dUTP route)
Step 1 of 2: dCTP deaminase (EC 3.5.4.13). Genes: dcd (B1991_09245, A0A4S3KFU8)
  dCTP + H2O + H(+) = dUTP + NH4(+) [RHEA:22680]
Step 2 of 2: dUTP diphosphatase (EC 3.6.1.23). Genes: dut (B1991_00530, A0A4S3KMR6)
  dUTP + H2O = dUMP + diphosphate + H(+) [RHEA:10248]
